MapMan bin: Protein biosynthesis > translation elongation > eEF2 mRNA-translocation factor activity > regulatory eEF2 diphthamide-modification > diphthamide biosynthesis protein (DPH1)
Species: Utricularia gibba
Database: MapMan bin assignment (PLAZA 5.0)
Identifier: 17.5.2.2.1
Parent bin: Protein biosynthesis > translation elongation > eEF2 mRNA-translocation factor activity > regulatory eEF2 diphthamide-modification

Genes assigned to this bin (1):
- unitig_748.g8133
